Trehalose biosynthesis in Candidatus Burkholderia verschuerenii

Class: Glycan biosynthesis. Proteins placed by automatic annotation (unreviewed entries).

Member: alpha,alpha-trehalose-phosphate synthase (UDP-forming) (EC 2.4.1.15). Genes: BVER_03443 (A0A0L0M677)
  D-glucose 6-phosphate + UDP-alpha-D-glucose = alpha,alpha-trehalose 6-phosphate + UDP + H(+) [RHEA:18889]
Member: trehalose-phosphatase (EC 3.1.3.12). Genes: BVER_02642c (A0A0L0MA36)
  alpha,alpha-trehalose 6-phosphate + H2O = alpha,alpha-trehalose + phosphate [RHEA:23420]
Other members. Genes: BVER_03143 (A0A0L0MBV8)
